One subsystem of EMBL GEMs Azohydromonas australica DSM 1124, a genome-scale metabolic model of Azohydromonas australica DSM 1124: 7 reactions and 8 genes.
The model file names no subsystems; reactions are grouped by the subsystem or pathway that their identifiers have in BiGG, VMH, KEGG or MetaCyc, so a group may be only a fragment of its pathway.

1. Isocitrate lyase, EC 4.1.3.1
   Isocitrate => Glyoxylate + Succinate  (cytosol)
   Genes: WP_043461725.1

2. Malate synthase, EC 2.3.3.9
   Acetyl-CoA + Glyoxylate + H2O => CoA + H+ + L-Malate  (cytosol)
   Genes: WP_029001634.1

3. Malic enzyme (NADP), EC 1.1.1.40
   L-Malate + NADP+ => CO2 + NADPH + Pyruvate  (cytosol)
   Genes: WP_028996956.1

4. Inorganic diphosphatase, EC 3.6.1.1
   H2O + Diphosphate => H+ + 2 Phosphate  (cytosol)
   Genes: WP_028999038.1 or WP_029000162.1 or WP_029000399.1

5. Inorganic triphosphatase, EC 3.6.1.25
   H2O + Inorganic triphosphate => H+ + Phosphate + Diphosphate  (cytosol)
   Genes: WP_029000162.1 or WP_029000399.1

6. Phosphoenolpyruvate carboxylase, EC 4.1.1.31
   CO2 + H2O + Phosphoenolpyruvate => H+ + Oxaloacetate + Phosphate  (cytosol)
   Genes: WP_084150848.1

7. Phosphoenolpyruvate carboxykinase, EC 4.1.1.49
   ATP + Oxaloacetate => ADP + CO2 + Phosphoenolpyruvate  (cytosol)
   Genes: WP_029001527.1

Genes: WP_043461725.1, WP_029001634.1, WP_028996956.1, WP_028999038.1, WP_029000162.1, WP_029000399.1, WP_084150848.1, WP_029001527.1

Subsystem: Anaplerotic Reactions